IMP biosynthesis via de novo pathway in Salimicrobium halophilum

Class: Purine metabolism. Proteins placed by automatic annotation (unreviewed entries).

Sub-pathway: IMP from 5-formamido-1-(5-phospho-D-ribosyl)imidazole-4-carboxamide
Step 1 of 1: IMP cyclohydrolase (EC 3.5.4.10); phosphoribosylaminoimidazolecarboxamide formyltransferase (EC 2.1.2.3). Genes: purH (SAMN04490247_2211, A0A1G8UG07)
  IMP + H2O = 5-formamido-1-(5-phospho-D-ribosyl)imidazole-4-carboxamide [RHEA:18445]
  (6R)-10-formyltetrahydrofolate + 5-amino-1-(5-phospho-beta-D-ribosyl)imidazole-4-carboxamide = 5-formamido-1-(5-phospho-D-ribosyl)imidazole-4-carboxamide + (6S)-5,6,7,8-tetrahydrofolate [RHEA:22192]

Sub-pathway: N(1)-(5-phospho-D-ribosyl)glycinamide from 5-phospho-alpha-D-ribose 1-diphosphate
Step 1 of 2: amidophosphoribosyltransferase (EC 2.4.2.14). Genes: purF (SAMN04490247_2214, A0A1G8UEJ9)
  5-phospho-beta-D-ribosylamine + L-glutamate + diphosphate = 5-phospho-alpha-D-ribose 1-diphosphate + L-glutamine + H2O [RHEA:14905]
Step 2 of 2: phosphoribosylamine--glycine ligase (EC 6.3.4.13). Genes: purD (SAMN04490247_2210, A0A1G8UE87)
  5-phospho-beta-D-ribosylamine + glycine + ATP = N(1)-(5-phospho-beta-D-ribosyl)glycinamide + ADP + phosphate + H(+) [RHEA:17453]

Sub-pathway: N(2)-formyl-N(1)-(5-phospho-D-ribosyl)glycinamide from N(1)-(5-phospho-D-ribosyl)glycinamide (10-formyl THF route)
Step 1 of 1: phosphoribosylglycinamide formyltransferase 1 (EC 2.1.2.2). Genes: purN (SAMN04490247_2212, A0A1G8UEH5)
  N(1)-(5-phospho-beta-D-ribosyl)glycinamide + (6R)-10-formyltetrahydrofolate = N(2)-formyl-N(1)-(5-phospho-beta-D-ribosyl)glycinamide + (6S)-5,6,7,8-tetrahydrofolate + H(+) [RHEA:15053]

Sub-pathway: 5-amino-1-(5-phospho-D-ribosyl)imidazole from N(2)-formyl-N(1)-(5-phospho-D-ribosyl)glycinamide
Step 1 of 2: phosphoribosylformylglycinamidine synthase (EC 6.3.5.3). Genes: purS (SAMN04490247_2217, A0A1G8UEG4), purL (SAMN04490247_2215, A0A1G8UG84)
  N(2)-formyl-N(1)-(5-phospho-beta-D-ribosyl)glycinamide + L-glutamine + ATP + H2O = 2-formamido-N(1)-(5-O-phospho-beta-D-ribosyl)acetamidine + L-glutamate + ADP + phosphate + H(+) [RHEA:17129]
Step 1 of 2: phosphoribosylformylglycinamidine synthase (EC 6.3.5.3); glutaminase (EC 3.5.1.2). Genes: purQ (SAMN04490247_2216, A0A1G8UEK9)
  N(2)-formyl-N(1)-(5-phospho-beta-D-ribosyl)glycinamide + L-glutamine + ATP + H2O = 2-formamido-N(1)-(5-O-phospho-beta-D-ribosyl)acetamidine + L-glutamate + ADP + phosphate + H(+) [RHEA:17129]
  L-glutamine + H2O = L-glutamate + NH4(+) [RHEA:15889]
Step 2 of 2: phosphoribosylformylglycinamidine cyclo-ligase (EC 6.3.3.1). Genes: purM (SAMN04490247_2213, A0A1G8UEF4)
  2-formamido-N(1)-(5-O-phospho-beta-D-ribosyl)acetamidine + ATP = 5-amino-1-(5-phospho-beta-D-ribosyl)imidazole + ADP + phosphate + H(+) [RHEA:23032]

Sub-pathway: 5-amino-1-(5-phospho-D-ribosyl)imidazole-4-carboxylate from 5-amino-1-(5-phospho-D-ribosyl)imidazole (N5-CAIR route)
Step 1 of 2: 5-(carboxyamino)imidazole ribonucleotide synthase (EC 6.3.4.18). Genes: purK (SAMN04490247_2220, A0A1G8UEX8)
  5-amino-1-(5-phospho-beta-D-ribosyl)imidazole + hydrogencarbonate + ATP = 5-carboxyamino-1-(5-phospho-D-ribosyl)imidazole + ADP + phosphate + 2 H(+) [RHEA:19317]
Step 2 of 2: 5-(carboxyamino)imidazole ribonucleotide mutase (EC 5.4.99.18). Genes: purE (SAMN04490247_2221, A0A1G8UEY2)
  5-carboxyamino-1-(5-phospho-D-ribosyl)imidazole + H(+) = 5-amino-1-(5-phospho-D-ribosyl)imidazole-4-carboxylate [RHEA:13193]

Sub-pathway: 5-amino-1-(5-phospho-D-ribosyl)imidazole-4-carboxamide from 5-amino-1-(5-phospho-D-ribosyl)imidazole-4-carboxylate
Step 1 of 2: phosphoribosylaminoimidazolesuccinocarboxamide synthase (EC 6.3.2.6). Genes: purC (SAMN04490247_2218, A0A1G8UES5)
  5-amino-1-(5-phospho-D-ribosyl)imidazole-4-carboxylate + L-aspartate + ATP = (2S)-2-[5-amino-1-(5-phospho-beta-D-ribosyl)imidazole-4-carboxamido]succinate + ADP + phosphate + 2 H(+) [RHEA:22628]
Step 2 of 2: adenylosuccinate lyase (EC 4.3.2.2). Genes: SAMN04490247_2219 (A0A1G8UGG5)
  (2S)-2-[5-amino-1-(5-phospho-beta-D-ribosyl)imidazole-4-carboxamido]succinate = 5-amino-1-(5-phospho-beta-D-ribosyl)imidazole-4-carboxamide + fumarate [RHEA:23920]
  N(6)-(1,2-dicarboxyethyl)-AMP = fumarate + AMP [RHEA:16853]

Sub-pathway: formate from 10-formyl-5,6,7,8-tetrahydrofolate
Step 1 of 1: formyltetrahydrofolate deformylase (EC 3.5.1.10). Genes: purU (SAMN04490247_2230, A0A1G8UF30)
  (6R)-10-formyltetrahydrofolate + H2O = (6S)-5,6,7,8-tetrahydrofolate + formate + H(+) [RHEA:19833]
